One subsystem of Path2Models BMID000000142304, a genome-scale metabolic model of Thielavia terrestris (strain ATCC 38088 / NRRL 8126): 2 reactions and 6 genes.
The model assigns no subsystems; reactions are grouped by the KEGG pathway of their KEGG reaction, so a group may be only a fragment of its pathway. Arrows are two-way because the pipeline did not curate directions.

1. L-tyrosine:2-oxoglutarate aminotransferase, EC 2.6.1.1, 2.6.1.5, 2.6.1.57, 2.6.1.9
   2-oxoglutarate + L-tyrosine zwitterion ⇌ 3-(4-hydroxyphenyl)pyruvate + L-glutamate  (intracellular)
   Genes: THITE_2121569 or THITE_2097947 or THITE_2116099 or THITE_2122549

2. Prephenate:NAD+ oxidoreductase(decarboxylating), EC 1.3.1.12, 1.3.1.43, 1.3.1.52
   prephenate + NAD(+) ⇌ NADH(2-) + CO(2) + 3-(4-hydroxyphenyl)pyruvate  (intracellular)
   Genes: THITE_2119199 or THITE_40832

Genes: THITE_2121569, THITE_2097947, THITE_2116099, THITE_2122549, THITE_2119199, THITE_40832

Subsystem: Novobiocin biosynthesis